Organism: Arabidopsis thaliana
Source: MapMan bin assignment (MapMan store resource 532)

Genes assigned to this bin (1):
- EBS1 (EMS-MUTAGENIZED BRI1 SUPPRESSOR 1)

MapMan bin: Protein homeostasis > protein quality control > ER Quality Control (ERQC) machinery > calnexin/calreticulin chaperone system > UDP-glucose glycoprotein glucosyltransferase (UGGT)
Identifier: 19.1.1.1.2
Parent bin: Protein homeostasis > protein quality control > ER Quality Control (ERQC) machinery > calnexin/calreticulin chaperone system
